A KEGG organism pathway
Organism: Bradyrhizobium oligotrophicum (Prokaryotes > Bacteria > Alphaproteobacteria > Bradyrhizobium)
Genes are placed on KEGG's reference pathway by orthology. The organism may not use every step.

[Reaction sequence 1]
1) D-Glucose 1-phosphate => ADP-glucose. ATP + D-Glucose 1-phosphate <=> Diphosphate + ADP-glucose (R00948, EC 2.7.7.27). Catalysed by glucose-1-phosphate adenylyltransferase: S58_09910.
2) ADP-glucose => Amylose. ADP-glucose + Amylose <=> ADP + Amylose (R02421, EC 2.4.1.21). Catalysed by starch synthase: S58_09920, S58_51570.
3) Amylose <=> Starch (R02110, EC 2.4.1.18). Catalysed by 1,4-alpha-glucan branching enzyme: S58_18020, S58_45770.
4) Starch => Maltodextrin. Starch + n H2O <=> (n+1) Maltodextrin (R11261, EC 3.2.1.68). Catalysed by isoamylase: S58_18010, S58_25880.
5) Maltodextrin <=> 1-alpha-D-[(1->4)-alpha-D-Glucosyl](n-1)-alpha-D-glucopyranoside (R01824, EC 5.4.99.15). Catalysed by (1->4)-alpha-D-glucan 1-alpha-D-glucosylmutase: S58_17990.
6) 1-alpha-D-[(1->4)-alpha-D-Glucosyl](n-1)-alpha-D-glucopyranoside => alpha,alpha-Trehalose. 1-alpha-D-[(1->4)-alpha-D-Glucosyl](n-1)-alpha-D-glucopyranoside + H2O <=> alpha,alpha-Trehalose + Maltodextrin (R11256, EC 3.2.1.141). Catalysed by maltooligosyltrehalose trehalohydrolase: S58_18000.

[Reaction sequence 2]
1) Starch => D-Glucose 1-phosphate. Starch + Orthophosphate <=> Amylose + D-Glucose 1-phosphate (R02111, EC 2.4.1.1). Catalysed by glycogen phosphorylase: S58_68740; 4-alpha-glucanotransferase: S58_18040.
2) D-Glucose 1-phosphate <=> D-Glucose 6-phosphate (R08639, EC 5.4.2.2). Catalysed by phosphoglucomutase: S58_56220; phosphomannomutase / phosphoglucomutase: S58_68600.

[Further reactions]
  D-Glucose 1-phosphate => UDP-glucose. UTP + D-Glucose 1-phosphate <=> Diphosphate + UDP-glucose (R00289, EC 2.7.7.9). Catalysed by UTP--glucose-1-phosphate uridylyltransferase: S58_11960.
  D-Glucose 1-phosphate => CDP-glucose. CTP + D-Glucose 1-phosphate <=> Diphosphate + CDP-glucose (R00956, EC 2.7.7.33). Catalysed by glucose-1-phosphate cytidylyltransferase: S58_28460.
  D-Glucose => D-Glucose 6-phosphate. ATP + D-Glucose <=> ADP + D-Glucose 6-phosphate (R00299, EC 2.7.1.2). Catalysed by glucokinase: S58_59610.
  D-Glucose 6-phosphate <=> D-Fructose 6-phosphate (R00771, EC 5.3.1.9). Catalysed by transaldolase / glucose-6-phosphate isomerase: S58_18100.
  UDP-glucose + D-Glucose 6-phosphate => alpha,alpha'-Trehalose 6-phosphate. UDP-glucose + alpha-D-Glucose 6-phosphate <=> UDP + alpha,alpha'-Trehalose 6-phosphate (R02737, EC 2.4.1.15). Catalysed by trehalose 6-phosphate synthase: S58_05400.
  alpha,alpha'-Trehalose 6-phosphate => alpha,alpha-Trehalose. alpha,alpha'-Trehalose 6-phosphate + H2O <=> alpha,alpha-Trehalose + Orthophosphate (R02778, EC 3.1.3.12). Catalysed by trehalose 6-phosphate phosphatase: S58_05390.
  Cellobiose => D-Glucose. Cellobiose + H2O <=> 2 D-Glucose (R00306, EC 3.2.1.21). Catalysed by beta-glucosidase: S58_38930, S58_59600.
  Cellodextrin => Cellobiose + D-Glucose. Cellodextrin + (n-2) H2O <=> (n-2) D-Glucose + Cellobiose (R02887, EC 3.2.1.21). Catalysed by beta-glucosidase: S58_38930, S58_59600.
  Starch <=> Dextrin + Maltose (R02112, EC 3.2.1.1, 3.2.1.133). Catalysed by cyclomaltodextrinase / maltogenic alpha-amylase / neopullulanase: S58_31600; maltose alpha-D-glucosyltransferase / alpha-amylase: S58_18030, S58_71410.
  Maltose => D-Glucose. Maltose + H2O <=> 2 D-Glucose (R00028, EC 3.2.1.20). Catalysed by alpha-glucosidase: S58_71420.
  Maltose <=> alpha,alpha-Trehalose (R01557, EC 5.4.99.16). Catalysed by maltose alpha-D-glucosyltransferase / alpha-amylase: S58_18030, S58_71410.
  Maltose => D-Glucose + Amylose. Amylose + n D-Glucose <=> n Maltose (R05196, EC 2.4.1.25). Catalysed by 4-alpha-glucanotransferase: S58_18040.
  Cyclomaltodextrin => Maltodextrin. Cyclomaltodextrin + H2O <=> Maltodextrin (R03122, EC 3.2.1.54). Catalysed by cyclomaltodextrinase / maltogenic alpha-amylase / neopullulanase: S58_31600.
  Maltodextrin => Maltose. Maltodextrin + H2O <=> Maltose (R11262, EC 3.2.1.1, 3.2.1.133). Catalysed by cyclomaltodextrinase / maltogenic alpha-amylase / neopullulanase: S58_31600; maltose alpha-D-glucosyltransferase / alpha-amylase: S58_18030, S58_71410.
  Sucrose => D-Glucose + D-Fructose. Sucrose + H2O <=> D-Fructose + D-Glucose (R00801, EC 3.2.1.20). Catalysed by alpha-glucosidase: S58_71420.
  D-Fructose => D-Fructose 6-phosphate. ATP + D-Fructose <=> ADP + D-Fructose 6-phosphate (R00760, EC 2.7.1.4). Catalysed by fructokinase: S58_09900.
  beta-D-Glucoside => D-Glucose. beta-D-Glucoside + H2O <=> D-Glucose + ROH (R03527, EC 3.2.1.21). Catalysed by beta-glucosidase: S58_38930, S58_59600.

Name of this pathway: Starch and sucrose metabolism - Bradyrhizobium oligotrophicum
KEGG pathway aol00500
Class: Metabolism > Carbohydrate metabolism

[Modules complete in this genome]
  Trehalose biosynthesis, D-glucose-1P => trehalose (M00565)
  Glycogen biosynthesis, glucose-1P => glycogen/starch (M00854)
